# PK28233.1 targets

Organism: Cannabis sativa
Source: PlantRegMap
Method: promoter scan with the factor's binding motif, no further support

Genes with the motif in their promoter (463):
PK00075.1, PK00102.1, PK00102.2, PK00102.3, PK00130.1_2, PK00232.1_2, PK00232.2_2, PK00251.1, PK00260.1_104, PK00264.1, PK00285.1, PK00285.1_2, PK00285.2, PK00285.2_2, PK00376.2, PK00390.2_2, PK00390.2_5, PK00477.1, PK00477.1_2, PK00519.1_3, PK00519.1_4, PK00558.1, PK00684.1, PK00789.1, PK00926.1_2,
PK00970.1, PK00973.1, PK00973.1_2, PK00973.2, PK00973.2_2, PK01159.1_4, PK01217.1, PK01255.1_3, PK01255.1_4, PK01380.2, PK01380.3_2, PK01380.4_10, PK01380.4_15, PK01380.4_16, PK01380.4_5, PK01380.4_7, PK01450.1, PK01450.1_2, PK01461.1, PK01487.1_328, PK01505.1, PK01505.2, PK01661.1_3, PK01671.1_2, PK01671.1_3,
PK01717.1, PK01751.1_2, PK01774.2_2, PK01905.5, PK01911.1, PK01969.2, PK01969.2_2, PK02019.1_3, PK02070.1, PK02114.1_2, PK02160.1, PK02207.1, PK02379.2, PK02487.1_2, PK02541.1_3, PK02542.1_9, PK02600.1_2, PK02674.1, PK02674.1_2, PK02674.1_3, PK02677.2_225, PK02860.1_3, PK02955.2, PK02987.2_112, PK02987.2_27,
PK02987.4_131, PK02987.4_143, PK02987.4_32, PK03149.1_2, PK03259.1_2, PK03301.1, PK03395.1, PK03395.2, PK03447.1_3, PK03494.3_3, PK03772.1, PK03772.3, PK03819.1, PK03854.7, PK03858.1, PK03905.2, PK04043.4, PK04150.1_2, PK04222.2, PK04249.1_2, PK04432.1_2, PK04455.1, PK04455.2, PK04477.1_2, PK04489.1,
PK04611.1, PK04702.1_6, PK04724.1_2, PK04759.3_2, PK04759.3_3, PK04819.1_2, PK04819.2_2, PK04830.1, PK04830.1_2, PK04880.1, PK04986.1_3, PK04986.1_4, PK05025.1_2, PK05127.1, PK05208.3, PK05208.4, PK05246.1, PK05246.1_2, PK05278.2, PK05278.2_2, PK05345.1_2, PK05463.1_2, PK05463.1_3, PK05464.1, PK05464.1_2,
PK05596.1_4, PK05598.2_2, PK05612.4, PK05652.2_2, PK05652.3, PK05652.3_3, PK05664.1_2, PK05678.2, PK05735.1, PK05833.1_2, PK05893.1, PK05893.1_2, PK05939.5, PK05999.1_2, PK06021.1, PK06037.1, PK06170.1_2, PK06378.1_2, PK06378.1_3, PK06496.1, PK06496.2, PK06515.1, PK06515.5, PK06515.7, PK06521.2,
PK06563.1_2, PK06563.2, PK06614.4_26, PK06779.3, PK06796.3, PK06861.1, PK06861.2, PK06917.1, PK07225.1, PK07225.1_2, PK07317.2, PK07317.2_2, PK07330.2, PK07330.3, PK07373.1, PK07373.1_4, PK07381.2, PK07478.2, PK07494.1, PK07558.1_2, PK07627.1, PK07675.1, PK07835.1_2, PK07928.1, PK07981.1,
PK07981.2, PK07981.2_2, PK08197.2, PK08232.1, PK08232.2, PK08232.3, PK08262.1, PK08262.1_2, PK08358.1_2, PK08370.1, PK08370.1_2, PK08613.1, PK08614.1, PK08691.1_19, PK08695.1, PK08695.1_2, PK08729.1_2, PK08842.2, PK08903.1, PK08903.2, PK08955.1_4, PK08984.1, PK09072.1, PK09072.1_2, PK09093.4,
PK09101.2, PK09147.1, PK09318.3, PK09322.1, PK09349.1, PK09349.1_2, PK09354.1_2, PK09589.1, PK09589.1_2, PK09601.1, PK09611.1_3, PK09666.1, PK09709.1, PK10032.1, PK10045.1, PK10045.1_2, PK10267.1, PK10294.1_2, PK10300.6_3, PK10301.1_2, PK10434.1_2, PK10623.1, PK10639.1_2, PK10655.1, PK10699.1,
PK10839.2, PK10887.1, PK10897.1, PK10901.1_2, PK11276.2, PK11407.1, PK11407.1_2, PK11492.1, PK11513.1_2, PK11526.1_4, PK11639.1, PK11639.1_2, PK11652.1_5, PK11744.1, PK11915.1, PK11929.2, PK12140.1, PK12140.1_4, PK12193.1, PK12321.1_3, PK12359.1_2, PK12457.1_2, PK12465.1_2, PK12465.1_3, PK12465.1_4,
PK12465.1_5, PK12529.1, PK12625.1, PK12625.1_2, PK12630.1_6, PK12807.1_2, PK12807.1_3, PK12834.1_2, PK12838.1_2, PK12951.1, PK13201.1, PK13210.1, PK13230.1, PK13230.1_2, PK13254.1_4, PK13572.1, PK13701.1, PK13701.1_2, PK13710.1_3, PK13789.1, PK13855.1, PK13974.1, PK13974.1_2, PK13974.1_3, PK13974.1_4,
PK14033.1_2, PK14033.1_3, PK14058.3, PK14403.1, PK14548.1_18, PK14564.6, PK14581.1_3, PK14581.2, PK14581.2_3, PK15005.1, PK15013.1, PK15293.1_3, PK15293.2_3, PK15474.1_2, PK15503.1, PK15579.1, PK15579.1_2, PK15808.1, PK15835.1, PK15988.1, PK16034.1, PK16097.1_3, PK16097.1_4, PK16250.2_36, PK16299.1_112,
PK16299.1_147, PK16299.1_162, PK16299.1_76, PK16501.1, PK16573.1, PK16573.1_2, PK16604.1, PK16604.1_2, PK16604.1_3, PK16637.1_3, PK16674.1_2, PK16886.1, PK16886.1_3, PK16886.2, PK17241.2, PK17282.3, PK17307.1, PK17358.1, PK17358.1_2, PK17369.2_3, PK17369.2_5, PK17369.8, PK17427.1_2, PK17427.3_2, PK17575.1_3,
PK17591.1, PK17635.1_5, PK17751.1, PK17825.2, PK18088.1, PK18157.1, PK18419.2, PK18547.1_3, PK18637.1, PK18637.1_2, PK18876.1, PK19017.2, PK19081.1_3, PK19173.2, PK19240.1, PK19240.1_2, PK19373.1, PK19439.2, PK19553.1_9, PK19560.1, PK19560.1_2, PK19600.1, PK19604.1_2, PK19711.1_3, PK19977.1,
PK19977.1_2, PK20015.2, PK20025.1_2, PK20039.1, PK20039.1_2, PK20066.1, PK20099.1_2, PK20099.1_4, PK20113.1_3, PK20160.1, PK20173.2_4, PK20173.5_4, PK20177.1_2, PK20177.1_3, PK20244.1, PK20312.1, PK20374.1_2, PK20515.1, PK20667.1, PK20667.1_2, PK20719.1_2, PK20814.1_5, PK20972.1_2, PK21021.1, PK21021.1_2,
PK21118.1, PK21212.1, PK21501.1, PK21781.1_3, PK21800.1_2, PK21982.1_4, PK22011.1, PK22011.1_2, PK22030.1_6, PK22085.1, PK22129.1, PK22156.1, PK22255.2, PK22727.1_2, PK22813.1, PK22853.1, PK22853.1_2, PK22853.2, PK22853.2_2, PK22955.1, PK22960.1_16, PK23134.1_2, PK23134.2_2, PK23143.1_4, PK23191.1_2,
PK23290.1, PK23299.1_34, PK23307.1, PK23313.1_3, PK23519.1, PK23519.1_2, PK23983.1_2, PK24395.1, PK24466.1, PK24494.1, PK24587.1, PK24633.1, PK24700.1_4, PK24700.1_5, PK24756.1, PK24808.1_3, PK24887.1_5, PK25188.1, PK25188.1_2, PK25494.1, PK25494.1_2, PK25494.1_3, PK25657.1, PK25657.1_2, PK25758.1_2,
PK26109.1_11, PK26195.1, PK26343.1, PK26380.1, PK26480.1, PK26702.1_2, PK26875.1, PK27013.1, PK27225.1, PK27235.1_2, PK27409.1, PK27409.1_2, PK27420.1, PK27420.2, PK27492.1, PK27492.2, PK27552.1, PK27769.1, PK27783.1, PK28022.1, PK28022.1_3, PK28034.1, PK28228.1_3, PK28246.1, PK28259.1_2,
PK28420.1_2, PK28420.1_4, PK28501.1, PK28519.1, PK28550.1, PK28631.1, PK28829.1, PK28830.1, PK28847.1, PK28898.1_2, PK29005.1, PK29565.1_3, PK29717.1
